# Phytohormone action > strigolactone > biosynthesis > monooxygenase (MAX1)

Organism: Olea europaea
Source: MapMan bin assignment (PLAZA 5.0)

Genes assigned to this bin (2):
- Oeu013996.1
- Oeu036326.1

Identifier: 11.9.1.4
Parent bin: Phytohormone action > strigolactone > biosynthesis
